Organism: Aegilops tauschii
Source: MapMan bin assignment (PLAZA 5.0)

Genes assigned to this bin (3):
- AET1Gv20335200
- AET6Gv20119000
- AET6Gv20445600

MapMan bin: Multi-process regulation > RAM (Regulation of Ace2 and Morphogenesis) signalling > NDR-activator component (MOB1/2)
Identifier: 27.12.2
Parent bin: Multi-process regulation > RAM (Regulation of Ace2 and Morphogenesis) signalling
